Glycerol degradation via glycerol kinase pathway in Jeotgalibacillus soli

Class: Polyol metabolism. Proteins placed by automatic annotation (unreviewed entries).

Sub-pathway: sn-glycerol 3-phosphate from glycerol
Step 1 of 1: glycerol kinase (EC 2.7.1.30). Genes: glpK (KP78_25290, A0A0C2R404)
  glycerol + ATP = sn-glycerol 3-phosphate + ADP + H(+) [RHEA:21644]

Sub-pathway: glycerone phosphate from sn-glycerol 3-phosphate (anaerobic route)
Step 1 of 1: glycerol-3-phosphate dehydrogenase (EC 1.1.5.3). Genes: KP78_25300 (A0A0C2VKK2)
  a quinone + sn-glycerol 3-phosphate = dihydroxyacetone phosphate + a quinol [RHEA:18977]
